# RNA degradation - Pipistrellus kuhlii (Kuhl's pipistrelle)
KEGG pathway pkl03018
Organism: Pipistrellus kuhlii (Kuhl's pipistrelle) (Eukaryotes > Animals > Mammals > Chiroptera)
Genes are placed on KEGG's reference pathway by orthology. The organism may not use every step.
Class: Genetic Information Processing > Folding, sorting and degradation

The correct processing, quality control and turnover of cellular RNA molecules are critical to many aspects in the expression of genetic information. In eukaryotes, two major pathways of mRNA decay exist and both pathways are initiated by poly(A) shortening of the mRNA. In the 5' to 3' pathway, this is followed by decapping which then permits the 5' to 3' exonucleolytic degradation of transcripts. In the 3' to 5' pathway, the exosome, a large multisubunit complex, plays a key role. The exosome exists in archaeal cells, too. In bacteria, endoribonuclease E, a key enzyme involved in RNA decay and processing, organizes a protein complex called degradosome. RNase E or R interacts with the phosphate-dependent exoribonuclease polynucleotide phosphorylase, DEAD-box helicases, and additional factors in the RNA-degrading complex.

[Interactions and regulation (reference wiring, genes placed by orthology)]
* PAN2 binds PAN3.
* PABPC1L group (PABPC1L, PABPC5, PABPC4L, PABPC1, PABPC1L2B, PABPC4, 118707337 [PABPC], 118719759 [PABPC], 118720138 [PABPC]) binds BTG4 group (BTG4, BTG2, BTG3, TOB1, BTG1, TOB2).
* PABPC1L group activates PAN3 by binding.
* PABPC1L group activates CNOT8/CNOT7.

[Genes]
* PFKP (118702396): ATP-dependent 6-phosphofructokinase, platelet type isoform X1 [K00850; EC 2.7.1.11]
* PFKL (118723219): ATP-dependent 6-phosphofructokinase, liver type isoform X1 [K00850; EC 2.7.1.11]
* PFKM (118730893): LOW QUALITY PROTEIN: ATP-dependent 6-phosphofructokinase, muscle type [K00850; EC 2.7.1.11]
* PNPT1 (118717379): polyribonucleotide nucleotidyltransferase 1, mitochondrial [K00962; EC 2.7.7.8]
* PARN (118703143): poly(A)-specific ribonuclease PARN isoform X1 [K01148; EC 3.1.13.4]
* PNLDC1 (118705894): poly(A)-specific ribonuclease PNLDC1 [K01148; EC 3.1.13.4]
* ENO3 (118727006): beta-enolase isoform X1 [K01689; EC 4.2.1.11]
* ENO2 (118730179): gamma-enolase [K01689; EC 4.2.1.11]
* ENO1 (118731993): alpha-enolase isoform X1 [K01689; EC 4.2.1.11]
* TENT4A (118702896): LOW QUALITY PROTEIN: terminal nucleotidyltransferase 4A [K03514; EC 2.7.7.19]
* TENT4B (118720580): terminal nucleotidyltransferase 4B isoform X1 [K03514; EC 2.7.7.19]
* EXOSC9 (118725923): exosome complex component RRP45 isoform X1 [K03678]
* EXOSC2 (118706631): exosome complex component RRP4 isoform X1 [K03679]
* EXOSC3 (118716302): exosome complex component RRP40 isoform X1 [K03681]
* HSPA9 (118711150): stress-70 protein, mitochondrial isoform X1 [K04043]
* 118723951: LOW QUALITY PROTEIN: stress-70 protein, mitochondrial-like [K04043]
* HSPD1 (118709379): 60 kDa heat shock protein, mitochondrial [K04077; EC 5.6.1.7]
* 118728850: LOW QUALITY PROTEIN: 60 kDa heat shock protein, mitochondrial-like [K04077; EC 5.6.1.7]
* EXOSC1 (118719361): exosome complex component CSL4 isoform X1 [K07573]
* CNOT4 (118713322): CCR4-NOT transcription complex subunit 4 isoform X1 [K10643; EC 2.3.2.27]
* EXOSC4 (118710174): exosome complex component RRP41 [K11600]
* PAN2 (118729425): PAN2-PAN3 deadenylation complex catalytic subunit PAN2 isoform X1 [K12571; EC 3.1.13.4]
* PAN3 (118728292): PAN2-PAN3 deadenylation complex subunit PAN3 isoform X1 [K12572]
* CNOT3 (118721877): CCR4-NOT transcription complex subunit 3 isoform X1 [K12580]
* CNOT8 (118710914): CCR4-NOT transcription complex subunit 8 isoform X1 [K12581]
* CNOT7 (118728299): CCR4-NOT transcription complex subunit 7 isoform X1 [K12581]
* DIS3 (118728814): exosome complex exonuclease RRP44 isoform X1 [K12585; EC 3.1.13.-]
* EXOSC8 (118728456): exosome complex component RRP43 [K12586]
* EXOSC6 (118720760): exosome complex component MTR3 [K12587]
* EXOSC7 (118715566): exosome complex component RRP42 [K12589]
* EXOSC5 (118702328): exosome complex component RRP46 isoform X1 [K12590]
* EXOSC10 (118732045): exosome component 10 isoform X1 [K12591; EC 3.1.13.-]
* C1D (118717452): nuclear nucleic acid-binding protein C1D [K12592]
* MPHOSPH6 (118720595): M-phase phosphoprotein 6 isoform X1 [K12593]
* ZCCHC7 (118716314): zinc finger CCHC domain-containing protein 7 [K12597]
* MTREX (118702796): exosome RNA helicase MTR4 isoform X1 [K12598; EC 5.6.2.6]
* SKIC2 (118705354): helicase SKI2W [K12599; EC 5.6.2.6]
* SKIC3 (118703791): tetratricopeptide repeat protein 37 [K12600]
* CNOT6L (118704860): CCR4-NOT transcription complex subunit 6-like isoform X1 [K12603; EC 3.1.13.4]
* CNOT6 (118725934): CCR4-NOT transcription complex subunit 6 isoform X1 [K12603; EC 3.1.13.4]
* CNOT1 (118720403): CCR4-NOT transcription complex subunit 1 isoform X1 [K12604]
* CNOT2 (118728591): CCR4-NOT transcription complex subunit 2 isoform X1 [K12605]
* CNOT9 (118717016): CCR4-NOT transcription complex subunit 9 isoform X1 [K12606]
* CNOT10 (118715442): CCR4-NOT transcription complex subunit 10 isoform X1 [K12607]
* DCP1A (118715130): mRNA-decapping enzyme 1A isoform X1 [K12610; EC 3.-.-.-]
* DCP1B (118730031): mRNA-decapping enzyme 1B isoform X1 [K12611; EC 3.-.-.-]
* DCP2 (118703765): m7GpppN-mRNA hydrolase isoform X1 [K12613; EC 3.6.1.62]
* DDX6 (118710564): probable ATP-dependent RNA helicase DDX6 isoform X1 [K12614; EC 5.6.2.7]
* EDC3 (118728901): enhancer of mRNA-decapping protein 3 [K12615]
* EDC4 (118720570): enhancer of mRNA-decapping protein 4 isoform X1 [K12616]
* PATL1 (118712716): protein PAT1 homolog 1 isoform X1 [K12617]
* XRN1 (118724487): 5'-3' exoribonuclease 1 isoform X1 [K12618; EC 3.1.13.-]
* XRN2 (118707336): 5'-3' exoribonuclease 2 isoform X1 [K12619; EC 3.1.13.-]
* 118704164: U6 snRNA-associated Sm-like protein LSm1 [K12620]
* LSM1 (118730485): U6 snRNA-associated Sm-like protein LSm1 isoform X1 [K12620]
* LSM2 (118705340): U6 snRNA-associated Sm-like protein LSm2 [K12621]
* 118702242: LOW QUALITY PROTEIN: U6 snRNA-associated Sm-like protein LSm3 [K12622]
* LSM3 (118715266): U6 snRNA-associated Sm-like protein LSm3 [K12622]
* 118715356: U6 snRNA-associated Sm-like protein LSm3 [K12622]
* 118715675: U6 snRNA-associated Sm-like protein LSm3 [K12622]
* LSM4 (118725812): U6 snRNA-associated Sm-like protein LSm4 isoform X1 [K12623]
* LSM5 (118714502): U6 snRNA-associated Sm-like protein LSm5 [K12624]
* LSM6 (118711264): U6 snRNA-associated Sm-like protein LSm6 [K12625]
* LSM7 (118711180): U6 snRNA-associated Sm-like protein LSm7 [K12626]
* LSM8 (118711858): LSM8 homolog, U6 small nuclear RNA associated [K12627]
* 118707337: LOW QUALITY PROTEIN: polyadenylate-binding protein 1-like [K13126]
* PABPC1L (118708059): polyadenylate-binding protein 1-like isoform X1 [K13126]
* PABPC5 (118710540): polyadenylate-binding protein 5 [K13126]
* PABPC4L (118711626): polyadenylate-binding protein 4-like [K13126]
* PABPC1 (118718171): polyadenylate-binding protein 1 isoform X1 [K13126]
* PABPC1L2B (118719755): polyadenylate-binding protein 1-like 2 [K13126]
* 118719759: polyadenylate-binding protein 1-like 2 [K13126]
* 118720138: polyadenylate-binding protein 4-like [K13126]
* PABPC4 (118722384): polyadenylate-binding protein 4 isoform X1 [K13126]
* DHX36 (118722841): ATP-dependent DNA/RNA helicase DHX36 [K14442; EC 5.6.2.6]
* BTG4 (118713793): protein BTG4 [K14443]
* BTG2 (118721307): protein BTG2 [K14443]
* BTG3 (118724769): protein BTG3 [K14443]
* TOB1 (118726283): protein Tob1 [K14443]
* BTG1 (118728251): protein BTG1 [K14443]
* TOB2 (118729159): protein Tob2 [K14443]
* NUDT16 (118715349): U8 snoRNA-decapping enzyme [K16855; EC 3.6.1.62, 3.6.1.64]
* DIS3L (118719139): DIS3-like exonuclease 1 isoform X1 [K18681; EC 3.1.13.-]
